AGORA2 Microbacterium gubbeenense DSM 15944: Transport, extracellular
Organism: Microbacterium gubbeenense DSM 15944
128 reactions and 96 genes.
Reactions are grouped by the subsystem they have in other AGORA2 strains.

1. 3-Methyl-2-oxopentanoate transport via proton symport reversible
   3-methyl-2-oxopentanoate [extracellular] + H+ [extracellular] <=> 3-methyl-2-oxopentanoate [cytoplasm] + H+ [cytoplasm]

2. 4-aminobenzoic acid transport via proton symport
   4-Aminobenzoate [extracellular] + H+ [extracellular] => 4-Aminobenzoate [cytoplasm] + H+ [cytoplasm]

3. 4-Hydroxybenzoate transport via proton symport
   4-hydroxybenzoate [extracellular] + H+ [extracellular] <=> 4-hydroxybenzoate [cytoplasm] + H+ [cytoplasm]
   MetaNetX MNXR5264

4. N-Acetyl-D-glucosamine transport via PEP:Pyr PTS, EC 2.7.1.69
   N-acetyl-D-glucosamine [extracellular] + Phosphoenolpyruvate [cytoplasm] => N-acetyl-D-glucosamine 6-phosphate(2-) [cytoplasm] + Pyruvate [cytoplasm]
   Genes: g.207197.CDS.1381 and g.207197.CDS.1381 and g.207197.CDS.1637 and unknown gene
   MetaNetX MNXR81468

5. acetate transporter
   Acetate [extracellular] <=> Acetate [cytoplasm]

6. Adenosylcobalamin transport via ABC system
   Adenosylcobalamin [extracellular] + ATP [cytoplasm] + H2O [cytoplasm] => Adenosylcobalamin [cytoplasm] + ADP [cytoplasm] + H+ [cytoplasm] + phosphate [cytoplasm]
   Genes: g.207197.CDS.2142 and g.207197.CDS.2715 and g.207197.CDS.2691
   MetaNetX MNXR79875

7. L-alanyl-L-aspartate transport via ABC system
   L-alanyl-L-aspartate [extracellular] + ATP [cytoplasm] + H2O [cytoplasm] => ADP [cytoplasm] + L-alanyl-L-aspartate [cytoplasm] + H+ [cytoplasm] + phosphate [cytoplasm]
   Genes: g.207197.CDS.1368 or g.207197.CDS.1940 or g.207197.CDS.1427 or g.207197.CDS.660 or g.207197.CDS.1863 or g.207197.CDS.511 or g.207197.CDS.1493 or g.207197.CDS.1162 or g.207197.CDS.75 or g.207197.CDS.2605 or g.207197.CDS.1426 or g.207197.CDS.129 or g.207197.CDS.1783 or g.207197.CDS.403
   MetaNetX MNXR66728

8. L-alanyl-L-glutamine transport via ABC system
   L-alanyl-L-glutamine [extracellular] + ATP [cytoplasm] + H2O [cytoplasm] => ADP [cytoplasm] + L-alanyl-L-glutamine [cytoplasm] + H+ [cytoplasm] + phosphate [cytoplasm]
   Genes: g.207197.CDS.1940 or g.207197.CDS.1368 or g.207197.CDS.1427 or g.207197.CDS.660 or g.207197.CDS.1493 or g.207197.CDS.511 or g.207197.CDS.1863 or g.207197.CDS.1162 or g.207197.CDS.403 or g.207197.CDS.1783 or g.207197.CDS.129 or g.207197.CDS.1426 or g.207197.CDS.75 or g.207197.CDS.2605
   MetaNetX MNXR66733

9. L-alanyl-L-glutamate transport via ABC system
   L-alanyl-L-glutamate [extracellular] + ATP [cytoplasm] + H2O [cytoplasm] => ADP [cytoplasm] + L-alanyl-L-glutamate [cytoplasm] + H+ [cytoplasm] + phosphate [cytoplasm]
   Genes: g.207197.CDS.1368 or g.207197.CDS.1940 or g.207197.CDS.660 or g.207197.CDS.1427 or g.207197.CDS.1493 or g.207197.CDS.511 or g.207197.CDS.1863 or g.207197.CDS.1162 or g.207197.CDS.129 or g.207197.CDS.1426 or g.207197.CDS.2605 or g.207197.CDS.75 or g.207197.CDS.403 or g.207197.CDS.1783
   MetaNetX MNXR27782

10. L-alanylglycine transport via ABC system
   L-alanylglycine [extracellular] + ATP [cytoplasm] + H2O [cytoplasm] => ADP [cytoplasm] + L-alanylglycine [cytoplasm] + H+ [cytoplasm] + phosphate [cytoplasm]
   Genes: g.207197.CDS.1368 or g.207197.CDS.1940 or g.207197.CDS.660 or g.207197.CDS.1427 or g.207197.CDS.1863 or g.207197.CDS.1493 or g.207197.CDS.511 or g.207197.CDS.1162 or g.207197.CDS.1426 or g.207197.CDS.129 or g.207197.CDS.2605 or g.207197.CDS.75 or g.207197.CDS.403 or g.207197.CDS.1783
   MetaNetX MNXR66734

11. L-alanyl-L-histidine transport via ABC system
   L-alanyl-L-histidine [extracellular] + ATP [cytoplasm] + H2O [cytoplasm] => ADP [cytoplasm] + L-alanyl-L-histidine [cytoplasm] + H+ [cytoplasm] + phosphate [cytoplasm]
   Genes: g.207197.CDS.1368 or g.207197.CDS.1940 or g.207197.CDS.1427 or g.207197.CDS.660 or g.207197.CDS.511 or g.207197.CDS.1493 or g.207197.CDS.1863 or g.207197.CDS.1162 or g.207197.CDS.403 or g.207197.CDS.1783 or g.207197.CDS.129 or g.207197.CDS.1426 or g.207197.CDS.2605 or g.207197.CDS.75
   MetaNetX MNXR66735

12. L-alanyl-L-leucine transport via ABC system
   L-alanyl-L-leucine [extracellular] + ATP [cytoplasm] + H2O [cytoplasm] => ADP [cytoplasm] + L-alanyl-L-leucine [cytoplasm] + H+ [cytoplasm] + phosphate [cytoplasm]
   Genes: g.207197.CDS.1368 or g.207197.CDS.1940 or g.207197.CDS.1427 or g.207197.CDS.660 or g.207197.CDS.1863 or g.207197.CDS.511 or g.207197.CDS.1493 or g.207197.CDS.1162 or g.207197.CDS.129 or g.207197.CDS.1426 or g.207197.CDS.75 or g.207197.CDS.2605 or g.207197.CDS.403 or g.207197.CDS.1783
   MetaNetX MNXR66736

13. L-alanyl-L-threonine transport via ABC system
   L-alanyl-L-threonine [extracellular] + ATP [cytoplasm] + H2O [cytoplasm] => ADP [cytoplasm] + L-alanyl-L-threonine [cytoplasm] + H+ [cytoplasm] + phosphate [cytoplasm]
   Genes: g.207197.CDS.1368 or g.207197.CDS.1940 or g.207197.CDS.660 or g.207197.CDS.1427 or g.207197.CDS.1863 or g.207197.CDS.511 or g.207197.CDS.1493 or g.207197.CDS.1162 or g.207197.CDS.1783 or g.207197.CDS.403 or g.207197.CDS.75 or g.207197.CDS.2605 or g.207197.CDS.129 or g.207197.CDS.1426
   MetaNetX MNXR79909

14. arbutin transport via PEP:Pyr PTS
   Arbutin [extracellular] + Phosphoenolpyruvate [cytoplasm] => Arbutin 6-phosphate [cytoplasm] + Pyruvate [cytoplasm]
   Genes: unknown genes and g.207197.CDS.1637 and unknown genes
   MetaNetX MNXR27756

15. L-arabinose transport via ABC system, EC 3.6.3.17
   L-arabinose [extracellular] + ATP [cytoplasm] + H2O [cytoplasm] => ADP [cytoplasm] + L-arabinose [cytoplasm] + H+ [cytoplasm] + phosphate [cytoplasm]
   Genes: (g.207197.CDS.381 and unknown genes or g.207197.CDS.165 or g.207197.CDS.0 or g.207197.CDS.170 or g.207197.CDS.33
   MetaNetX MNXR774

16. L-asparagine reversible transport via proton symport
   L-asparagine [extracellular] + H+ [extracellular] <=> L-asparagine [cytoplasm] + H+ [cytoplasm]
   MetaNetX MNXR849

17. Biotin transport via ABC system
   ATP [cytoplasm] + Biotin [extracellular] + H2O [cytoplasm] => ADP [cytoplasm] + Biotin [cytoplasm] + H+ [cytoplasm] + phosphate [cytoplasm]
   Genes: g.207197.CDS.1795
   MetaNetX MNXR27598

18. butanesulfonate transport via ABC system
   ATP [cytoplasm] + butanesulfonate [extracellular] + H2O [cytoplasm] => ADP [cytoplasm] + butanesulfonate [cytoplasm] + H+ [cytoplasm] + phosphate [cytoplasm]
   Genes: g.207197.CDS.147 and g.207197.CDS.673 and g.207197.CDS.500
   MetaNetX MNXR55116

19. Calcium transport via proton antiport, irreversible
   calcium(2+) [extracellular] + H+ [cytoplasm] => calcium(2+) [cytoplasm] + H+ [extracellular]
   MetaNetX MNXR1036

20. Cob(1)alamin transport via ABC system, EC 3.6.3.33
   ATP [cytoplasm] + Cob(I)alamin [extracellular] + H2O [cytoplasm] => ADP [cytoplasm] + Cob(I)alamin [cytoplasm] + H+ [cytoplasm] + phosphate [cytoplasm]
   Genes: g.207197.CDS.2691 and g.207197.CDS.2142 and g.207197.CDS.2715 and unknown gene
   MetaNetX MNXR81871

21. Cob(II)alamin transport via ABC system
   ATP [cytoplasm] + Cob(II)alamin [extracellular] + H2O [cytoplasm] => ADP [cytoplasm] + Cob(II)alamin [cytoplasm] + H+ [cytoplasm] + phosphate [cytoplasm]
   Genes: g.207197.CDS.2691 and g.207197.CDS.2142 and g.207197.CDS.2715
   MetaNetX MNXR79901

22. cadmium transport out via ABC system, EC 3.6.3.3, 3.6.3.46
   ATP [cytoplasm] + Cadmium [cytoplasm] + H2O [cytoplasm] => ADP [cytoplasm] + Cadmium [extracellular] + H+ [cytoplasm] + phosphate [cytoplasm]
   Genes: g.207197.CDS.2168 or g.207197.CDS.2680 or g.207197.CDS.2659 or g.207197.CDS.2503 or g.207197.CDS.2169
   MetaNetX MNXR19981

23. cadmium transport out via antiport, reversible
   Cadmium [cytoplasm] + H+ [extracellular] + potassium [extracellular] <=> Cadmium [extracellular] + H+ [cytoplasm] + potassium [cytoplasm]
   Genes: g.207197.CDS.1689
   MetaNetX MNXR79902

24. potassium transport via uniport reversible (facilitated diffusion)
   potassium [extracellular] <=> potassium [cytoplasm]
   MetaNetX MNXR3189

25. potassium proton antiporter irreversible
   H+ [extracellular] + potassium [cytoplasm] => H+ [cytoplasm] + potassium [extracellular]
   Genes: g.207197.CDS.329 or g.207197.CDS.821

26. Zinc transport out via antiport
   H+ [extracellular] + potassium [extracellular] + Zinc [cytoplasm] <=> H+ [cytoplasm] + potassium [cytoplasm] + Zinc [extracellular]
   Genes: g.207197.CDS.1689
   MetaNetX MNXR27629

27. zinc transport via ABC system, EC 3.6.3.5
   ATP [cytoplasm] + H2O [cytoplasm] + Zinc [extracellular] => ADP [cytoplasm] + H+ [cytoplasm] + phosphate [cytoplasm] + Zinc [cytoplasm]
   Genes: (g.207197.CDS.2671 or g.207197.CDS.2692) and (g.207197.CDS.2444 or g.207197.CDS.2565) and (g.207197.CDS.2165 or g.207197.CDS.2355 or g.207197.CDS.2457)
   MetaNetX MNXR5385

28. L-cysteinylglycine transport via ABC system
   ATP [cytoplasm] + L-cysteinylglycine [extracellular] + H2O [cytoplasm] => ADP [cytoplasm] + L-cysteinylglycine [cytoplasm] + H+ [cytoplasm] + phosphate [cytoplasm]
   Genes: g.207197.CDS.1940 or g.207197.CDS.1368 or g.207197.CDS.1427 or g.207197.CDS.660 or g.207197.CDS.511 or g.207197.CDS.1493 or g.207197.CDS.1863 or g.207197.CDS.1162 or g.207197.CDS.75 or g.207197.CDS.2605 or g.207197.CDS.129 or g.207197.CDS.1426 or g.207197.CDS.1783 or g.207197.CDS.403
   MetaNetX MNXR1130

29. choline transport via proton symport, reversible
   Choline [extracellular] + H+ [extracellular] <=> Choline [cytoplasm] + H+ [cytoplasm]
   Genes: g.207197.CDS.101
   MetaNetX MNXR1146

30. citrate transport in via proton symport
   Citrate [extracellular] + H+ [extracellular] => Citrate [cytoplasm] + H+ [cytoplasm]

31. CO2 Transporter via Diffusion
   CO2 [extracellular] <=> CO2 [cytoplasm]
   MetaNetX MNXR96810

32. cobalt transport in/out via permease (no H+)
   Co2+ [cytoplasm] <=> Co2+ [extracellular]
   Genes: g.207197.CDS.934
   MetaNetX MNXR82021

33. Deoxyribose transport via ABC system
   ATP [cytoplasm] + 2-deoxy-D-ribose [extracellular] + H2O [cytoplasm] => ADP [cytoplasm] + 2-deoxy-D-ribose [cytoplasm] + H+ [cytoplasm] + phosphate [cytoplasm]
   Genes: (g.207197.CDS.2386 or g.207197.CDS.2099) and (g.207197.CDS.1996 or g.207197.CDS.2420 or g.207197.CDS.2831 or g.207197.CDS.1468) and unknown genes
   MetaNetX MNXR53371

34. D-Lactate Transport via Proton Symport
   H+ [extracellular] + D-lactate [extracellular] <=> H+ [cytoplasm] + D-lactate [cytoplasm]
   MetaNetX MNXR97838

35. ethanesulfonate transport via ABC system
   ATP [cytoplasm] + ethanesulfonate [extracellular] + H2O [cytoplasm] => ADP [cytoplasm] + ethanesulfonate [cytoplasm] + H+ [cytoplasm] + phosphate [cytoplasm]
   Genes: g.207197.CDS.147 and g.207197.CDS.500 and g.207197.CDS.673
   MetaNetX MNXR68817

36. iron (III) transport via ABC system, EC 3.6.3.30
   ATP [cytoplasm] + Fe3+ [extracellular] + H2O [cytoplasm] => ADP [cytoplasm] + Fe3+ [cytoplasm] + H+ [cytoplasm] + phosphate [cytoplasm]
   MetaNetX MNXR2227

37. iron (III) dicitrate transport via ABC system
   ATP [cytoplasm] + 2 Citrate [extracellular] + Fe3+ [extracellular] + H2O [cytoplasm] => ADP [cytoplasm] + 2 Citrate [cytoplasm] + Fe3+ [cytoplasm] + H+ [cytoplasm] + phosphate [cytoplasm]
   Genes: g.207197.CDS.1981 or g.207197.CDS.2178 or g.207197.CDS.226
   MetaNetX MNXR2236

38. D-fructose transport via PEP:Pyr PTS
   D-Fructose [extracellular] + Phosphoenolpyruvate [cytoplasm] => D-Fructose 1-phosphate [cytoplasm] + Pyruvate [cytoplasm]
   Genes: unknown gene and g.207197.CDS.415 and g.207197.CDS.1637 and g.207197.CDS.415 and g.207197.CDS.415
   MetaNetX MNXR82881

39. fumarate reversible transport via symport
   Fumarate [extracellular] + H+ [extracellular] <=> Fumarate [cytoplasm] + H+ [cytoplasm]
   MetaNetX MNXR2345

40. Galactitol transport via PEP:Pyr PTS
   galactitol [extracellular] + Phosphoenolpyruvate [cytoplasm] => Galactitol 1-phosphate [cytoplasm] + Pyruvate [cytoplasm]
   Genes: g.207197.CDS.1637 and unknown genes
   MetaNetX MNXR2532

41. D-galactose transport via ABC system, EC 3.6.3.17
   ATP [cytoplasm] + D-Galactose [extracellular] + H2O [cytoplasm] => ADP [cytoplasm] + D-Galactose [cytoplasm] + H+ [cytoplasm] + phosphate [cytoplasm]
   MetaNetX MNXR50923

42. D-glucosamine transport via PEP:Pyr PTS
   D-Glucosamine [extracellular] + Phosphoenolpyruvate [cytoplasm] => D-Glucosamine 6-phosphate [cytoplasm] + Pyruvate [cytoplasm]
   Genes: unknown gene and g.207197.CDS.1637
   MetaNetX MNXR2545

43. Glycoaldehydye reversible transport
   glycolaldehyde [extracellular] <=> glycolaldehyde [cytoplasm]
   MetaNetX MNXR2566

44. D-gluconate transport via proton symport, reversible
   D-gluconate [extracellular] + H+ [extracellular] <=> D-gluconate [cytoplasm] + H+ [cytoplasm]
   MetaNetX MNXR2667

45. D-glucose transport via ABC system, EC 3.6.3.17
   ATP [cytoplasm] + D-glucose [extracellular] + H2O [cytoplasm] => ADP [cytoplasm] + D-glucose [cytoplasm] + H+ [cytoplasm] + phosphate [cytoplasm]
   Genes: g.207197.CDS.381 and unknown genes
   MetaNetX MNXR93922

46. D-glucose transport via PEP:Pyr PTS
   D-glucose [extracellular] + Phosphoenolpyruvate [cytoplasm] => D-Glucose 6-phosphate [cytoplasm] + Pyruvate [cytoplasm]
   Genes: unknown genes and g.207197.CDS.1637
   MetaNetX MNXR93928

47. L-glutamine transport via ABC system, EC 3.6.3.21
   ATP [cytoplasm] + L-glutamine [extracellular] + H2O [cytoplasm] => ADP [cytoplasm] + L-glutamine [cytoplasm] + H+ [cytoplasm] + phosphate [cytoplasm]
   Genes: unknown genes and g.207197.CDS.2147
   MetaNetX MNXR2704

48. Glycyl-L-asparagine transport via ABC system
   ATP [cytoplasm] + Glycyl-L-asparagine [extracellular] + H2O [cytoplasm] => ADP [cytoplasm] + Glycyl-L-asparagine [cytoplasm] + H+ [cytoplasm] + phosphate [cytoplasm]
   Genes: g.207197.CDS.1940 or g.207197.CDS.1368 or g.207197.CDS.660 or g.207197.CDS.1427 or g.207197.CDS.511 or g.207197.CDS.1493 or g.207197.CDS.1863 or g.207197.CDS.1162 or g.207197.CDS.1426 or g.207197.CDS.129 or g.207197.CDS.2605 or g.207197.CDS.75 or g.207197.CDS.403 or g.207197.CDS.1783
   MetaNetX MNXR66738

49. Glycyl-L-aspartate transport via ABC system
   ATP [cytoplasm] + Glycyl-L-aspartate [extracellular] + H2O [cytoplasm] => ADP [cytoplasm] + Glycyl-L-aspartate [cytoplasm] + H+ [cytoplasm] + phosphate [cytoplasm]
   Genes: g.207197.CDS.1368 or g.207197.CDS.1940 or g.207197.CDS.1427 or g.207197.CDS.660 or g.207197.CDS.1863 or g.207197.CDS.511 or g.207197.CDS.1493 or g.207197.CDS.1162 or g.207197.CDS.129 or g.207197.CDS.1426 or g.207197.CDS.75 or g.207197.CDS.2605 or g.207197.CDS.403 or g.207197.CDS.1783
   MetaNetX MNXR66732

50. Glycine betaine transport via ABC system
   ATP [cytoplasm] + glycine betaine [extracellular] + H2O [cytoplasm] => ADP [cytoplasm] + glycine betaine [cytoplasm] + H+ [cytoplasm] + phosphate [cytoplasm]
   Genes: g.207197.CDS.2191 or g.207197.CDS.2098 or g.207197.CDS.2643 or g.207197.CDS.2046
   MetaNetX MNXR2744

51. sn-Glycerol 3-phosphate transport via ABC system, EC 3.6.3.20
   ATP [cytoplasm] + Glycerol 3-phosphate [extracellular] + H2O [cytoplasm] => ADP [cytoplasm] + Glycerol 3-phosphate [cytoplasm] + H+ [cytoplasm] + phosphate [cytoplasm]
   Genes: g.207197.CDS.1276
   MetaNetX MNXR2750

52. Gly-Cys ABC transporter
   ATP [cytoplasm] + Gly-Cys [extracellular] + H2O [cytoplasm] => ADP [cytoplasm] + Gly-Cys [cytoplasm] + H+ [cytoplasm] + phosphate [cytoplasm]
   Genes: g.207197.CDS.1940 or g.207197.CDS.1368 or g.207197.CDS.660 or g.207197.CDS.1427 or g.207197.CDS.1863 or g.207197.CDS.1493 or g.207197.CDS.511 or g.207197.CDS.1162 or g.207197.CDS.403 or g.207197.CDS.1783 or g.207197.CDS.129 or g.207197.CDS.1426 or g.207197.CDS.2605 or g.207197.CDS.75
   MetaNetX MNXR29608

53. Glycyl-L-glutamine transport via ABC system
   ATP [cytoplasm] + Glycyl-L-glutamine [extracellular] + H2O [cytoplasm] => ADP [cytoplasm] + Glycyl-L-glutamine [cytoplasm] + H+ [cytoplasm] + phosphate [cytoplasm]
   Genes: g.207197.CDS.1368 or g.207197.CDS.1940 or g.207197.CDS.660 or g.207197.CDS.1427 or g.207197.CDS.1863 or g.207197.CDS.511 or g.207197.CDS.1493 or g.207197.CDS.1162 or g.207197.CDS.1783 or g.207197.CDS.403 or g.207197.CDS.2605 or g.207197.CDS.75 or g.207197.CDS.1426 or g.207197.CDS.129
   MetaNetX MNXR66739

54. Glycyl-L-glutamate transport via ABC system
   ATP [cytoplasm] + Glycyl-L-glutamate [extracellular] + H2O [cytoplasm] => ADP [cytoplasm] + Glycyl-L-glutamate [cytoplasm] + H+ [cytoplasm] + phosphate [cytoplasm]
   Genes: g.207197.CDS.1940 or g.207197.CDS.1368 or g.207197.CDS.660 or g.207197.CDS.1427 or g.207197.CDS.1493 or g.207197.CDS.511 or g.207197.CDS.1863 or g.207197.CDS.1162 or g.207197.CDS.75 or g.207197.CDS.2605 or g.207197.CDS.129 or g.207197.CDS.1426 or g.207197.CDS.1783 or g.207197.CDS.403
   MetaNetX MNXR66729

55. Transport of Glycylleucine by the Apical Pept1 Amino Acid Transporters
   Glycylleucine [extracellular] + H+ [extracellular] => Glycylleucine [cytoplasm] + H+ [cytoplasm]
   Genes: g.207197.CDS.1940 or g.207197.CDS.1368 or g.207197.CDS.660 or g.207197.CDS.1427 or g.207197.CDS.511 or g.207197.CDS.1493 or g.207197.CDS.1863 or g.207197.CDS.1162 or g.207197.CDS.1426 or g.207197.CDS.129 or g.207197.CDS.75 or g.207197.CDS.2605 or g.207197.CDS.403 or g.207197.CDS.1783
   MetaNetX MNXR100350

56. Glycyl-L-methionine transport via ABC system
   ATP [cytoplasm] + Glycyl-L-methionine [extracellular] + H2O [cytoplasm] => ADP [cytoplasm] + Glycyl-L-methionine [cytoplasm] + H+ [cytoplasm] + phosphate [cytoplasm]
   Genes: g.207197.CDS.1368 or g.207197.CDS.1940 or g.207197.CDS.1427 or g.207197.CDS.660 or g.207197.CDS.511 or g.207197.CDS.1493 or g.207197.CDS.1863 or g.207197.CDS.1162 or g.207197.CDS.1783 or g.207197.CDS.403 or g.207197.CDS.75 or g.207197.CDS.2605 or g.207197.CDS.1426 or g.207197.CDS.129
   MetaNetX MNXR66730

57. Glycyl-L-phenylalanine transport via ABC system
   ATP [cytoplasm] + Glycylphenylalanine [extracellular] + H2O [cytoplasm] => ADP [cytoplasm] + Glycylphenylalanine [cytoplasm] + H+ [cytoplasm] + phosphate [cytoplasm]
   Genes: g.207197.CDS.1940 or g.207197.CDS.1368 or g.207197.CDS.1427 or g.207197.CDS.660 or g.207197.CDS.1493 or g.207197.CDS.511 or g.207197.CDS.1863 or g.207197.CDS.1162 or g.207197.CDS.75 or g.207197.CDS.2605 or g.207197.CDS.1426 or g.207197.CDS.129 or g.207197.CDS.1783 or g.207197.CDS.403
   MetaNetX MNXR29610

58. Glycyl-L-proline transport via ABC system
   ATP [cytoplasm] + Glycylproline [extracellular] + H2O [cytoplasm] => ADP [cytoplasm] + Glycylproline [cytoplasm] + H+ [cytoplasm] + phosphate [cytoplasm]
   Genes: g.207197.CDS.1940 or g.207197.CDS.1368 or g.207197.CDS.660 or g.207197.CDS.1427 or g.207197.CDS.1863 or g.207197.CDS.1493 or g.207197.CDS.511 or g.207197.CDS.1162 or g.207197.CDS.1783 or g.207197.CDS.403 or g.207197.CDS.75 or g.207197.CDS.2605 or g.207197.CDS.129 or g.207197.CDS.1426
   MetaNetX MNXR27780

59. Glycyl-L-tyrosine transport via ABC system
   ATP [cytoplasm] + Glycyl-L-tyrosine [extracellular] + H2O [cytoplasm] => ADP [cytoplasm] + Glycyl-L-tyrosine [cytoplasm] + H+ [cytoplasm] + phosphate [cytoplasm]
   Genes: g.207197.CDS.1368 or g.207197.CDS.1940 or g.207197.CDS.1427 or g.207197.CDS.660 or g.207197.CDS.511 or g.207197.CDS.1493 or g.207197.CDS.1863 or g.207197.CDS.1162 or g.207197.CDS.403 or g.207197.CDS.1783 or g.207197.CDS.1426 or g.207197.CDS.129 or g.207197.CDS.2605 or g.207197.CDS.75
   MetaNetX MNXR29611

60. guanine transport in via proton symport
   Guanine [extracellular] + H+ [extracellular] => Guanine [cytoplasm] + H+ [cytoplasm]

61. H2O Transport via Diffusion
   H2O [extracellular] <=> H2O [cytoplasm]
   MetaNetX MNXR98641

62. Heme transport via ABC system, EC 3.6.3.41
   ATP [cytoplasm] + H2O [cytoplasm] + Protoheme [extracellular] => ADP [cytoplasm] + H+ [cytoplasm] + Protoheme [cytoplasm] + phosphate [cytoplasm]
   MetaNetX MNXR76153

63. hexanesulfonate transport via ABC system
   ATP [cytoplasm] + H2O [cytoplasm] + hexanesulfonate [extracellular] => ADP [cytoplasm] + H+ [cytoplasm] + hexanesulfonate [cytoplasm] + phosphate [cytoplasm]
   Genes: g.207197.CDS.673 and g.207197.CDS.500 and g.207197.CDS.147
   MetaNetX MNXR79916

64. Mercury (Hg+2) ABC transporter
   ATP [cytoplasm] + H2O [cytoplasm] + Hg2+ [cytoplasm] => ADP [cytoplasm] + H+ [cytoplasm] + Hg2+ [extracellular] + phosphate [cytoplasm]
   Genes: g.207197.CDS.2503 or g.207197.CDS.2659 or g.207197.CDS.2169 or g.207197.CDS.2168 or g.207197.CDS.2680
   MetaNetX MNXR2956

65. Hypoxanthine Transport
   Hypoxanthine [extracellular] <=> Hypoxanthine [cytoplasm]
   Genes: g.207197.CDS.880
   MetaNetX MNXR100749

66. isethionate transport via ABC system
   ATP [cytoplasm] + H2O [cytoplasm] + Isethionic acid [extracellular] => ADP [cytoplasm] + H+ [cytoplasm] + Isethionic acid [cytoplasm] + phosphate [cytoplasm]
   Genes: g.207197.CDS.673 and g.207197.CDS.500 and g.207197.CDS.147
   MetaNetX MNXR3136

67. lactose transport via ABC system (import)
   ATP [cytoplasm] + H2O [cytoplasm] + Lactose [extracellular] => ADP [cytoplasm] + H+ [cytoplasm] + Lactose [cytoplasm] + phosphate [cytoplasm]
   Genes: (g.207197.CDS.1454 or g.207197.CDS.2471) and (g.207197.CDS.2773 or g.207197.CDS.1341) and (g.207197.CDS.2646 or g.207197.CDS.1060 or g.207197.CDS.482)
   MetaNetX MNXR3207

68. L-cysteate transport via ABC system
   L-cysteate(1-) [extracellular] + ATP [cytoplasm] + H2O [cytoplasm] => L-cysteate(1-) [cytoplasm] + ADP [cytoplasm] + H+ [cytoplasm] + phosphate [cytoplasm]
   Genes: g.207197.CDS.147 and g.207197.CDS.500 and g.207197.CDS.673
   MetaNetX MNXR27800

69. maltohexaose transport via ABC system
   ATP [cytoplasm] + H2O [cytoplasm] + Maltohexaose [extracellular] => ADP [cytoplasm] + H+ [cytoplasm] + Maltohexaose [cytoplasm] + phosphate [cytoplasm]
   Genes: g.207197.CDS.1455
   MetaNetX MNXR55687

70. Maltotriose transport via ABC system, EC 3.6.3
   ATP [cytoplasm] + H2O [cytoplasm] + maltotriose [extracellular] => ADP [cytoplasm] + H+ [cytoplasm] + maltotriose [cytoplasm] + phosphate [cytoplasm]
   Genes: g.207197.CDS.1455 and unknown genes
   MetaNetX MNXR55689

71. maltose transport via ABC system, EC 3.6.3.19
   ATP [cytoplasm] + H2O [cytoplasm] + Maltose [extracellular] => ADP [cytoplasm] + H+ [cytoplasm] + Maltose [cytoplasm] + phosphate [cytoplasm]
   Genes: (g.207197.CDS.381 and unknown genes or ((g.207197.CDS.1454 or g.207197.CDS.2471) and (g.207197.CDS.2773 or g.207197.CDS.1341) and (g.207197.CDS.1060 or g.207197.CDS.482 or g.207197.CDS.2646)) or (g.207197.CDS.1455 and unknown genes
   MetaNetX MNXR3403

72. maltose transport via PEP:Pyr PTS
   Maltose [extracellular] + Phosphoenolpyruvate [cytoplasm] => Maltose 6-phosphate [cytoplasm] + Pyruvate [cytoplasm]
   Genes: unknown genes and g.207197.CDS.1637
   MetaNetX MNXR3404

73. L-malate reversible transport via proton symport
   H+ [extracellular] + L-malate [extracellular] <=> H+ [cytoplasm] + L-malate [cytoplasm]
   MetaNetX MNXR3409

74. mannotriose transport via ABC transporter
   ATP [cytoplasm] + H2O [cytoplasm] + mannotriose (beta-1,4) [extracellular] => ADP [cytoplasm] + H+ [cytoplasm] + mannotriose (beta-1,4) [cytoplasm] + phosphate [cytoplasm]

75. mannose transport via ABC transporter
   ATP [cytoplasm] + H2O [cytoplasm] + D-Mannose [extracellular] => ADP [cytoplasm] + H+ [cytoplasm] + D-Mannose [cytoplasm] + phosphate [cytoplasm]

76. D-mannose transport via PEP:Pyr PTS
   D-Mannose [extracellular] + Phosphoenolpyruvate [cytoplasm] => D-Mannose 6-phosphate [cytoplasm] + Pyruvate [cytoplasm]
   Genes: unknown genes and g.207197.CDS.1637 and unknown genes
   MetaNetX MNXR3429

77. L-methionyl-L-alanine transport via ABC system
   ATP [cytoplasm] + H2O [cytoplasm] + L-methionyl-L-alanine [extracellular] => ADP [cytoplasm] + H+ [cytoplasm] + L-methionyl-L-alanine [cytoplasm] + phosphate [cytoplasm]
   Genes: g.207197.CDS.1940 or g.207197.CDS.1368 or g.207197.CDS.660 or g.207197.CDS.1427 or g.207197.CDS.511 or g.207197.CDS.1493 or g.207197.CDS.1863 or g.207197.CDS.1162 or g.207197.CDS.403 or g.207197.CDS.1783 or g.207197.CDS.129 or g.207197.CDS.1426 or g.207197.CDS.75 or g.207197.CDS.2605
   MetaNetX MNXR79907

78. D-methionine transport via ABC system
   ATP [cytoplasm] + H2O [cytoplasm] + D-Methionine [extracellular] => ADP [cytoplasm] + H+ [cytoplasm] + D-Methionine [cytoplasm] + phosphate [cytoplasm]
   Genes: unknown gene and g.207197.CDS.632 and g.207197.CDS.991
   MetaNetX MNXR3489

79. L-methionine S-oxide transport via ABC system
   ATP [cytoplasm] + H2O [cytoplasm] + L-Methionine Sulfoxide [extracellular] => ADP [cytoplasm] + H+ [cytoplasm] + L-Methionine Sulfoxide [cytoplasm] + phosphate [cytoplasm]
   Genes: unknown gene and g.207197.CDS.632 and g.207197.CDS.991
   MetaNetX MNXR3496

80. L-methionine R-oxide transport via ABC system
   ATP [cytoplasm] + H2O [cytoplasm] + L-methionine-R-sulfoxide [extracellular] => ADP [cytoplasm] + H+ [cytoplasm] + L-methionine-R-sulfoxide [cytoplasm] + phosphate [cytoplasm]
   Genes: unknown gene and g.207197.CDS.991 and g.207197.CDS.632
   MetaNetX MNXR27805

81. L-methionine transport via ABC system
   ATP [cytoplasm] + H2O [cytoplasm] + L-methionine [extracellular] => ADP [cytoplasm] + H+ [cytoplasm] + L-methionine [cytoplasm] + phosphate [cytoplasm]
   Genes: g.207197.CDS.991 and g.207197.CDS.632 and unknown gene
   MetaNetX MNXR3503

82. Menaquinone secretion (menaquinone 7)
   Menaquinone 7 [extracellular] => Menaquinone 7 [cytoplasm]
   MetaNetX MNXR80882

83. mannitol transport via PEP:Pyr PTS
   D-Mannitol [extracellular] + Phosphoenolpyruvate [cytoplasm] => D-Mannitol 1-phosphate [cytoplasm] + Pyruvate [cytoplasm]
   Genes: (g.207197.CDS.929 or g.207197.CDS.1249) and g.207197.CDS.1637 and unknown genes and (g.207197.CDS.929 or g.207197.CDS.1249)
   MetaNetX MNXR38088

84. manganese transport via ABC system, EC 3.6.3.35
   ATP [cytoplasm] + H2O [cytoplasm] + Mn2+ [extracellular] => ADP [cytoplasm] + H+ [cytoplasm] + Mn2+ [cytoplasm] + phosphate [cytoplasm]
   Genes: g.207197.CDS.2488 and g.207197.CDS.2398 and g.207197.CDS.2551 and unknown gene
   MetaNetX MNXR19986

85. manganese transport in via proton symport
   H+ [extracellular] + Mn2+ [extracellular] => H+ [cytoplasm] + Mn2+ [cytoplasm]
   Genes: g.207197.CDS.1600
   MetaNetX MNXR69476

86. MOPS transport via ABC system
   ATP [cytoplasm] + H2O [cytoplasm] + 3-(n-Morpholino)Propanesulfonic Acid [extracellular] => ADP [cytoplasm] + H+ [cytoplasm] + 3-(n-Morpholino)Propanesulfonic Acid [cytoplasm] + phosphate [cytoplasm]
   Genes: g.207197.CDS.500 and g.207197.CDS.673 and g.207197.CDS.147
   MetaNetX MNXR79918

87. methanesulfonate transport via ABC system (periplasm)
   ATP [cytoplasm] + H2O [cytoplasm] + methanesulfonate [extracellular] => ADP [cytoplasm] + H+ [cytoplasm] + methanesulfonate [cytoplasm] + phosphate [cytoplasm]
   Genes: g.207197.CDS.147 and g.207197.CDS.673 and g.207197.CDS.500
   MetaNetX MNXR3635

88. Nicotinic acid transport by proton symport reversible
   H+ [cytoplasm] + Nicotinate [cytoplasm] <=> H+ [extracellular] + Nicotinate [extracellular]

89. Sodium Proton Antiporter (H:Na Is 1:1)
   H+ [extracellular] + Sodium [cytoplasm] <=> H+ [cytoplasm] + Sodium [extracellular]
   Genes: g.207197.CDS.1898 or g.207197.CDS.355 or (unknown gene and g.207197.CDS.355)
   MetaNetX MNXR101803

90. Transport of Ammonium ion, EC 3.2.1.18
   Ammonium [extracellular] <=> Ammonium [cytoplasm]
   MetaNetX MNXR82602

91. nitrite transport in via proton symport, reversible
   H+ [extracellular] + Nitrite [extracellular] <=> H+ [cytoplasm] + Nitrite [cytoplasm]
   Genes: g.207197.CDS.1966
   MetaNetX MNXR101984

92. nitrate transport in via proton symport
   H+ [extracellular] + Nitrate [extracellular] => H+ [cytoplasm] + Nitrate [cytoplasm]
   Genes: g.207197.CDS.1966
   MetaNetX MNXR3846

93. O2 Transport (Diffusion)
   O2 [extracellular] <=> O2 [cytoplasm]
   MetaNetX MNXR102090

94. Octadecanoate transport via proton symport
   H+ [extracellular] + octadecanoate (n-C18:0) [extracellular] => H+ [cytoplasm] + octadecanoate (n-C18:0) [cytoplasm]
   MetaNetX MNXR3943

95. Oxalate secretion by diffusion
   oxalate(2-) [cytoplasm] => oxalate(2-) [extracellular]

96. Lead (Pb+2) ABC transporter
   ATP [cytoplasm] + H2O [cytoplasm] + Lead [cytoplasm] => ADP [cytoplasm] + H+ [cytoplasm] + Lead [extracellular] + phosphate [cytoplasm]
   Genes: g.207197.CDS.2168 or g.207197.CDS.2680 or g.207197.CDS.2169 or g.207197.CDS.2659 or g.207197.CDS.2503
   MetaNetX MNXR94339

97. L-phenylalanine reversible transport via proton symport
   H+ [extracellular] + L-phenylalanine [extracellular] <=> H+ [cytoplasm] + L-phenylalanine [cytoplasm]
   MetaNetX MNXR29122

98. phosphate transport via ABC system, EC 3.6.3.27
   ATP [cytoplasm] + H2O [cytoplasm] + phosphate [extracellular] => ADP [cytoplasm] + H+ [cytoplasm] + 2 phosphate [cytoplasm]
   Genes: g.207197.CDS.1422 and g.207197.CDS.1137 and g.207197.CDS.1121 and g.207197.CDS.1939
   MetaNetX MNXR4293

99. Transport of Orthophosphate, EC 3.2.1.18
   H+ [extracellular] + phosphate [extracellular] <=> H+ [cytoplasm] + phosphate [cytoplasm]
   Genes: g.207197.CDS.1430
   MetaNetX MNXR4295

100. Diphosphate export via proton symport
   H+ [cytoplasm] + Diphosphate [cytoplasm] => H+ [extracellular] + Diphosphate [extracellular]
   Genes: g.207197.CDS.1430
   MetaNetX MNXR29077

101. L-proline transport via ABC system
   ATP [cytoplasm] + H2O [cytoplasm] + L-proline [extracellular] => ADP [cytoplasm] + H+ [cytoplasm] + phosphate [cytoplasm] + L-proline [cytoplasm]
   Genes: g.207197.CDS.2098 or g.207197.CDS.2191 or g.207197.CDS.2643
   MetaNetX MNXR4453

102. Na+/Proline-L Symporter
   Sodium [extracellular] + L-proline [extracellular] => Sodium [cytoplasm] + L-proline [cytoplasm]
   Genes: g.207197.CDS.1700
   MetaNetX MNXR103197

103. Putrescine-ABC transport, EC 3.6.3.31
   ATP [cytoplasm] + H2O [cytoplasm] + Putrescine [extracellular] => ADP [cytoplasm] + H+ [cytoplasm] + phosphate [cytoplasm] + Putrescine [cytoplasm]
   Genes: g.207197.CDS.317 and unknown genes
   MetaNetX MNXR29076

104. Pyridoxamine transport via ECF transporter
   ATP [cytoplasm] + H2O [cytoplasm] + Pyridoxamine [extracellular] => ADP [cytoplasm] + H+ [cytoplasm] + phosphate [cytoplasm] + Pyridoxamine [cytoplasm]

105. Pyridoxine transport via ECF transporter
   ATP [cytoplasm] + H2O [cytoplasm] + Pyridoxine [extracellular] => ADP [cytoplasm] + H+ [cytoplasm] + phosphate [cytoplasm] + Pyridoxine [cytoplasm]

106. Pyridoxal transport via ECF transporter
   ATP [cytoplasm] + H2O [cytoplasm] + Pyridoxal [extracellular] => ADP [cytoplasm] + H+ [cytoplasm] + phosphate [cytoplasm] + Pyridoxal [cytoplasm]

107. salicin transport via PEP:Pyr PTS
   Phosphoenolpyruvate [cytoplasm] + Salicin [extracellular] => Pyruvate [cytoplasm] + Salicin 6-phosphate [cytoplasm]
   Genes: unknown genes and g.207197.CDS.1637 and unknown genes
   MetaNetX MNXR55898

108. D sorbitol transport via PEPPyr PTS
   Phosphoenolpyruvate [cytoplasm] + D-glucitol [extracellular] => Pyruvate [cytoplasm] + D-Sorbitol 6-phosphate [cytoplasm]
   Genes: unknown genes and g.207197.CDS.1637
   MetaNetX MNXR4785

109. sulfate transport in via proton symport
   H+ [extracellular] + sulfate [extracellular] <=> H+ [cytoplasm] + sulfate [cytoplasm]
   Genes: g.207197.CDS.2500 or g.207197.CDS.1124
   MetaNetX MNXR4870

110. spermidine transport via ABC system, EC 3.6.3.31
   ATP [cytoplasm] + H2O [cytoplasm] + Spermidine [extracellular] => ADP [cytoplasm] + H+ [cytoplasm] + phosphate [cytoplasm] + Spermidine [cytoplasm]
   Genes: unknown genes and g.207197.CDS.317 and unknown genes
   MetaNetX MNXR29075

111. stachyose transport via ABC system (import)
   ATP [cytoplasm] + H2O [cytoplasm] + Stachyose [extracellular] => ADP [cytoplasm] + H+ [cytoplasm] + phosphate [cytoplasm] + Stachyose [cytoplasm]

112. succinate transport via proton symport
   H+ [extracellular] + Succinate [extracellular] <=> H+ [cytoplasm] + Succinate [cytoplasm]
   MetaNetX MNXR4949

113. sucrose transport via PEP:Pyr PTS, EC 2.7.1.69
   Phosphoenolpyruvate [cytoplasm] + Sucrose [extracellular] => Pyruvate [cytoplasm] + Sucrose 6-phosphate [cytoplasm]
   Genes: unknown genes and g.207197.CDS.1637
   MetaNetX MNXR4963

114. sulfoacetate transport via ABC system
   ATP [cytoplasm] + H2O [cytoplasm] + sulfoacetate [extracellular] => ADP [cytoplasm] + H+ [cytoplasm] + phosphate [cytoplasm] + sulfoacetate [cytoplasm]
   Genes: g.207197.CDS.147 and g.207197.CDS.500 and g.207197.CDS.673
   MetaNetX MNXR4964

115. taurine transport via ABC system, EC 3.6.3.36
   ATP [cytoplasm] + H2O [cytoplasm] + Taurine [extracellular] => ADP [cytoplasm] + H+ [cytoplasm] + phosphate [cytoplasm] + Taurine [cytoplasm]
   Genes: g.207197.CDS.500 and g.207197.CDS.673 and g.207197.CDS.147
   MetaNetX MNXR4988

116. thiamine transport via ABC system
   ATP [cytoplasm] + H2O [cytoplasm] + Thiamin [extracellular] => ADP [cytoplasm] + H+ [cytoplasm] + phosphate [cytoplasm] + Thiamin [cytoplasm]
   Genes: (g.207197.CDS.729 or g.207197.CDS.114) and (g.207197.CDS.7 or g.207197.CDS.241) and g.207197.CDS.1017
   MetaNetX MNXR5051

117. trehalose transport via PEP:Pyr PTS, EC 2.7.1.69
   Phosphoenolpyruvate [cytoplasm] + Trehalose [extracellular] => Pyruvate [cytoplasm] + alpha,alpha-Trehalose 6-phosphate [cytoplasm]
   Genes: unknown gene and g.207197.CDS.1637 and unknown genes
   MetaNetX MNXR5126

118. L-tyrosine reversible transport via proton symport
   H+ [extracellular] + L-tyrosine [extracellular] <=> H+ [cytoplasm] + L-tyrosine [cytoplasm]
   MetaNetX MNXR5180

119. uracil transport in via proton symport reversible
   H+ [extracellular] + uracil [extracellular] <=> H+ [cytoplasm] + uracil [cytoplasm]
   Genes: g.207197.CDS.1811
   MetaNetX MNXR5294

120. Major Facilitator(MFS) TCDB:2.A.1.14.6
   Chloride [extracellular] <=> Chloride [cytoplasm]
   MetaNetX MNXR1218

121. Copper transport via ABC system, EC 3.6.3.4
   ATP [cytoplasm] + Cu2+ [extracellular] + H2O [cytoplasm] => ADP [cytoplasm] + Cu2+ [cytoplasm] + H+ [cytoplasm] + phosphate [cytoplasm]
   Genes: g.207197.CDS.2680 or g.207197.CDS.2168 or g.207197.CDS.2169 or g.207197.CDS.2503 or g.207197.CDS.2659
   MetaNetX MNXR19990

122. Copper export via ATPase, EC 3.6.3, 3.6.3.4
   ATP [cytoplasm] + Cu2+ [cytoplasm] + H2O [cytoplasm] => ADP [cytoplasm] + Cu2+ [extracellular] + H+ [cytoplasm] + phosphate [cytoplasm]
   Genes: g.207197.CDS.2169 or g.207197.CDS.2659 or g.207197.CDS.2503 or g.207197.CDS.2680 or g.207197.CDS.2168
   MetaNetX MNXR19990

123. magnesium transport via ABC system, EC 3.6.3.2
   ATP [cytoplasm] + H2O [cytoplasm] + magnesium [extracellular] => ADP [cytoplasm] + H+ [cytoplasm] + magnesium [cytoplasm] + phosphate [cytoplasm]
   MetaNetX MNXR3513

124. magnesium transport in/out via permease (no H+)
   magnesium [cytoplasm] <=> magnesium [extracellular]
   Genes: g.207197.CDS.934
   MetaNetX MNXR3516

125. propionate transport in via proton symport irreversible
   H+ [extracellular] + Propionate [extracellular] => H+ [cytoplasm] + Propionate [cytoplasm]

126. Propionate transport via proton symport reversible
   H+ [cytoplasm] + Propionate [cytoplasm] <=> H+ [extracellular] + Propionate [extracellular]

127. D-ribose transport out via ABC system
   ATP [cytoplasm] + H2O [cytoplasm] + D-ribose [cytoplasm] => ADP [cytoplasm] + H+ [cytoplasm] + phosphate [cytoplasm] + D-ribose [extracellular]
   Genes: (g.207197.CDS.2420 or g.207197.CDS.2831 or g.207197.CDS.1468 or g.207197.CDS.1996) and unknown genes and (g.207197.CDS.2386 or g.207197.CDS.2099)
   MetaNetX MNXR69860

128. D-ribose transport via ABC system, EC 3.6.3.17
   ATP [cytoplasm] + H2O [cytoplasm] + D-ribose [extracellular] => ADP [cytoplasm] + H+ [cytoplasm] + phosphate [cytoplasm] + D-ribose [cytoplasm]
   Genes: (g.207197.CDS.2099 or g.207197.CDS.2386) and unknown gene and (g.207197.CDS.1468 or g.207197.CDS.2831 or g.207197.CDS.2420 or g.207197.CDS.1996) and unknown gene
   MetaNetX MNXR69860

Genes: g.207197.CDS.1381, g.207197.CDS.1637, g.207197.CDS.2142, g.207197.CDS.2715, g.207197.CDS.2691, g.207197.CDS.1368, g.207197.CDS.1940, g.207197.CDS.1427, g.207197.CDS.660, g.207197.CDS.1863, g.207197.CDS.511, g.207197.CDS.1493, g.207197.CDS.1162, g.207197.CDS.75, g.207197.CDS.2605, g.207197.CDS.1426, g.207197.CDS.129, g.207197.CDS.1783, g.207197.CDS.403, g.207197.CDS.381, g.207197.CDS.165, g.207197.CDS.0, g.207197.CDS.170, g.207197.CDS.33, g.207197.CDS.1795, g.207197.CDS.147, g.207197.CDS.673, g.207197.CDS.500, g.207197.CDS.2168, g.207197.CDS.2680, g.207197.CDS.2659, g.207197.CDS.2503, g.207197.CDS.2169, g.207197.CDS.1689, g.207197.CDS.101, g.207197.CDS.934, g.207197.CDS.2386, g.207197.CDS.2099, g.207197.CDS.1996, g.207197.CDS.2420, g.207197.CDS.2831, g.207197.CDS.1468, g.207197.CDS.1981, g.207197.CDS.2178, g.207197.CDS.226, g.207197.CDS.415, g.207197.CDS.2147, g.207197.CDS.2191, g.207197.CDS.2098, g.207197.CDS.2643, g.207197.CDS.2046, g.207197.CDS.1276, g.207197.CDS.880, g.207197.CDS.329, g.207197.CDS.821, g.207197.CDS.1454, g.207197.CDS.2471, g.207197.CDS.2773, g.207197.CDS.1341, g.207197.CDS.2646, g.207197.CDS.1060, g.207197.CDS.482, g.207197.CDS.1455, g.207197.CDS.632, g.207197.CDS.991, g.207197.CDS.929, g.207197.CDS.1249, g.207197.CDS.2488, g.207197.CDS.2398, g.207197.CDS.2551, g.207197.CDS.1600, g.207197.CDS.1898, g.207197.CDS.355, g.207197.CDS.1966, g.207197.CDS.1422, g.207197.CDS.1137, g.207197.CDS.1121, g.207197.CDS.1939, g.207197.CDS.1430, g.207197.CDS.1700, g.207197.CDS.317, g.207197.CDS.2500, g.207197.CDS.1124, g.207197.CDS.729, g.207197.CDS.114, g.207197.CDS.7, g.207197.CDS.241, g.207197.CDS.1017, g.207197.CDS.1811, g.207197.CDS.2671, g.207197.CDS.2692, g.207197.CDS.2444, g.207197.CDS.2565, g.207197.CDS.2165, g.207197.CDS.2355, g.207197.CDS.2457